# Dihydropyrimidinase (Collapsin response mediator protein, isoform E, CRMP, UniProt Q86LT3)

Organism: Drosophila melanogaster
Copies in the complex: 4

## Reactions catalysed
Dihydrouracil + Water <=> Ureidopropionic acid
Dihydrouracil + Water => Ureidopropionic acid
Dihydrothymine + Water => Ureidoisobutyric acid